Pathway: Cobalamin transport and metabolism - Methylococcus mesophilus
KEGG pathway mmeo04980
Organism: Methylococcus mesophilus (Prokaryotes > Bacteria > other Gammaproteobacteria > Methylococcus)
Derived from the reference map by orthology, which does not show that the pathway is active here.
Class: Organismal Systems > Digestive system

[Interactions and regulation (reference wiring, genes placed by orthology)]
* OOT43_04560 [MMAB] activates Cob(II)alamin by binding.

[Genes]
* OOT43_04560: cob(I)yrinic acid a,c-diamide adenosyltransferase [K00798; EC 2.5.1.17]
* metH (OOT43_01205): methionine synthase [K00548; EC 2.1.1.13]
